Archaeal ribosomal proteins in Bacillus licheniformis DSM 13 ATCC 14580

Genome GCF_000008425.1 (Bacilli); 2 of 33 orthologous groups present.

- Rpl7Ae, Ribosomal protein L7Ae (RNA K-turn-binding protein) (COG1358): BLI_RS00640 (WP_011197481.1, 82 aa), BLI_RS09335 (WP_003181867.1, 100 aa)
- RPL14A, Ribosomal protein L14E/L6E/L27E (COG2163): BLI_RS00780 (WP_003178375.1, 109 aa)
Not found in this genome: RPP1A (COG2058), RPL13 (COG4352), RPL15A (COG1632), RPL18A (COG1727), RPL19A (COG2147), RPL20A (COG2157), RPL21A (COG2139), RPL24A (COG2075), RPL30E (COG1911), RPL31A (COG2097), Rpl32e (COG1717), RPL34A (COG2174), Rpl35A (COG2451), RPL43A (COG1997), RPL37A (COG2126), RPL39 (COG2167), RPL40A (COG1552), RPL42A (COG1631), RPS3A (COG1890), RPS4A (COG1471), RPS6A (COG2125), RPS8A (COG2007), RPS17A (COG1383), RPS19A (COG2238), RPS24A (COG2004), RPS25 (COG4901), RPS26B (COG4830), RPS27ae (COG1998), RPS27A (COG2051), RPS28A (COG2053), RPS30 (COG4919)
